Organism: Capsella rubella
Source: PlantRegMap
Method: promoter motif matches that lie in conserved elements or pass the FunTFBS conservation filter

Targets with a functional binding site (FunTFBS) (27):
Carubv10006022m.g Carubv10007889m.g Carubv10011526m.g Carubv10019349m.g Carubv10023165m.g Carubv10025065m.g Carubv10018509m.g Carubv10015240m.g Carubv10017729m.g Carubv10000933m.g Carubv10006042m.g Carubv10013231m.g Carubv10018823m.g Carubv10017705m.g Carubv10001280m.g Carubv10012484m.g Carubv10023688m.g Carubv10025200m.g Carubv10007888m.g Carubv10009216m.g Carubv10012905m.g Carubv10002786m.g Carubv10015978m.g Carubv10012163m.g Carubv10025074m.g
Carubv10009745m.g Carubv10006612m.g

Targets with a motif in a conserved element (315):
Carubv10000209m.g, Carubv10000325m.g, Carubv10000507m.g, Carubv10000560m.g, Carubv10000583m.g, Carubv10000606m.g, Carubv10000640m.g, Carubv10000691m.g, Carubv10000885m.g, Carubv10001004m.g, Carubv10001014m.g, Carubv10001076m.g, Carubv10001313m.g, Carubv10001349m.g, Carubv10001430m.g, Carubv10001483m.g, Carubv10001494m.g, Carubv10001644m.g, Carubv10001719m.g, Carubv10001783m.g, Carubv10001815m.g, Carubv10001836m.g, Carubv10001865m.g, Carubv10002075m.g, Carubv10002408m.g,
Carubv10002409m.g, Carubv10002547m.g, Carubv10002587m.g, Carubv10002620m.g, Carubv10002719m.g, Carubv10002740m.g, Carubv10002745m.g, Carubv10002751m.g, Carubv10002752m.g, Carubv10002762m.g, Carubv10002863m.g, Carubv10002950m.g, Carubv10002994m.g, Carubv10003280m.g, Carubv10003331m.g, Carubv10003389m.g, Carubv10003490m.g, Carubv10003556m.g, Carubv10003847m.g, Carubv10003869m.g, Carubv10003874m.g, Carubv10003920m.g, Carubv10003960m.g, Carubv10004188m.g, Carubv10004285m.g,
Carubv10004383m.g, Carubv10004733m.g, Carubv10004864m.g, Carubv10004925m.g, Carubv10004955m.g, Carubv10005057m.g, Carubv10005148m.g, Carubv10005166m.g, Carubv10005280m.g, Carubv10005441m.g, Carubv10005651m.g, Carubv10005689m.g, Carubv10005771m.g, Carubv10005802m.g, Carubv10005816m.g, Carubv10005852m.g, Carubv10005892m.g, Carubv10006104m.g, Carubv10006116m.g, Carubv10006187m.g, Carubv10006192m.g, Carubv10006258m.g, Carubv10006314m.g, Carubv10006320m.g, Carubv10006323m.g,
Carubv10006365m.g, Carubv10006554m.g, Carubv10006808m.g, Carubv10006901m.g, Carubv10006999m.g, Carubv10007070m.g, Carubv10007189m.g, Carubv10007405m.g, Carubv10007616m.g, Carubv10007623m.g, Carubv10007657m.g, Carubv10007729m.g, Carubv10007809m.g, Carubv10007822m.g, Carubv10007826m.g, Carubv10007835m.g, Carubv10007854m.g, Carubv10007880m.g, Carubv10008073m.g, Carubv10008136m.g, Carubv10008214m.g, Carubv10008283m.g, Carubv10008288m.g, Carubv10008317m.g, Carubv10008333m.g,
Carubv10008508m.g, Carubv10008556m.g, Carubv10008580m.g, Carubv10008693m.g, Carubv10008811m.g, Carubv10008865m.g, Carubv10008996m.g, Carubv10009139m.g, Carubv10009207m.g, Carubv10009211m.g, Carubv10009264m.g, Carubv10009419m.g, Carubv10009657m.g, Carubv10009945m.g, Carubv10010172m.g, Carubv10010232m.g, Carubv10010376m.g, Carubv10010597m.g, Carubv10010796m.g, Carubv10010975m.g, Carubv10010984m.g, Carubv10011034m.g, Carubv10011044m.g, Carubv10011063m.g, Carubv10011080m.g,
Carubv10011300m.g, Carubv10011387m.g, Carubv10011418m.g, Carubv10011497m.g, Carubv10011522m.g, Carubv10011550m.g, Carubv10011657m.g, Carubv10011806m.g, Carubv10011827m.g, Carubv10011828m.g, Carubv10011913m.g, Carubv10012120m.g, Carubv10012149m.g, Carubv10012184m.g, Carubv10012254m.g, Carubv10012354m.g, Carubv10012375m.g, Carubv10012393m.g, Carubv10012492m.g, Carubv10012494m.g, Carubv10012544m.g, Carubv10012571m.g, Carubv10012591m.g, Carubv10012625m.g, Carubv10012679m.g,
Carubv10012757m.g, Carubv10012761m.g, Carubv10012851m.g, Carubv10012949m.g, Carubv10013055m.g, Carubv10013058m.g, Carubv10013515m.g, Carubv10013663m.g, Carubv10013674m.g, Carubv10013704m.g, Carubv10013732m.g, Carubv10013762m.g, Carubv10013777m.g, Carubv10013787m.g, Carubv10013874m.g, Carubv10013960m.g, Carubv10013966m.g, Carubv10014034m.g, Carubv10014092m.g, Carubv10014155m.g, Carubv10014329m.g, Carubv10014370m.g, Carubv10014627m.g, Carubv10014638m.g, Carubv10014646m.g,
Carubv10014802m.g, Carubv10014822m.g, Carubv10014847m.g, Carubv10014939m.g, Carubv10014987m.g, Carubv10015061m.g, Carubv10015134m.g, Carubv10015164m.g, Carubv10015269m.g, Carubv10015336m.g, Carubv10015341m.g, Carubv10015344m.g, Carubv10015584m.g, Carubv10015604m.g, Carubv10015639m.g, Carubv10015767m.g, Carubv10015856m.g, Carubv10015921m.g, Carubv10016023m.g, Carubv10016209m.g, Carubv10016400m.g, Carubv10016413m.g, Carubv10016536m.g, Carubv10016589m.g, Carubv10016654m.g,
Carubv10016747m.g, Carubv10016777m.g, Carubv10016837m.g, Carubv10016869m.g, Carubv10016947m.g, Carubv10017339m.g, Carubv10017351m.g, Carubv10017723m.g, Carubv10017731m.g, Carubv10017808m.g, Carubv10018020m.g, Carubv10018207m.g, Carubv10018338m.g, Carubv10018356m.g, Carubv10018408m.g, Carubv10018423m.g, Carubv10018480m.g, Carubv10018659m.g, Carubv10018904m.g, Carubv10018963m.g, Carubv10018967m.g, Carubv10018983m.g, Carubv10019136m.g, Carubv10019180m.g, Carubv10019267m.g,
Carubv10019461m.g, Carubv10019493m.g, Carubv10019510m.g, Carubv10019857m.g, Carubv10020022m.g, Carubv10020123m.g, Carubv10020135m.g, Carubv10020269m.g, Carubv10020279m.g, Carubv10020289m.g, Carubv10020395m.g, Carubv10020443m.g, Carubv10020477m.g, Carubv10020655m.g, Carubv10020733m.g, Carubv10020838m.g, Carubv10021170m.g, Carubv10021246m.g, Carubv10021415m.g, Carubv10021431m.g, Carubv10021491m.g, Carubv10021786m.g, Carubv10021787m.g, Carubv10021823m.g, Carubv10021857m.g,
Carubv10022021m.g, Carubv10022107m.g, Carubv10022207m.g, Carubv10022219m.g, Carubv10022292m.g, Carubv10022348m.g, Carubv10022420m.g, Carubv10022428m.g, Carubv10022491m.g, Carubv10022502m.g, Carubv10022838m.g, Carubv10022970m.g, Carubv10023112m.g, Carubv10023125m.g, Carubv10023206m.g, Carubv10023223m.g, Carubv10023446m.g, Carubv10023640m.g, Carubv10023908m.g, Carubv10023987m.g, Carubv10024016m.g, Carubv10024040m.g, Carubv10024292m.g, Carubv10024594m.g, Carubv10024609m.g,
Carubv10024720m.g, Carubv10024771m.g, Carubv10024826m.g, Carubv10024865m.g, Carubv10024874m.g, Carubv10024924m.g, Carubv10024931m.g, Carubv10024989m.g, Carubv10025185m.g, Carubv10025402m.g, Carubv10025439m.g, Carubv10025541m.g, Carubv10025600m.g, Carubv10025716m.g, Carubv10026101m.g, Carubv10026226m.g, Carubv10026471m.g, Carubv10026581m.g, Carubv10026708m.g, Carubv10026888m.g, Carubv10027068m.g, Carubv10027107m.g, Carubv10027126m.g, Carubv10027239m.g, Carubv10027424m.g,
Carubv10027488m.g, Carubv10027524m.g, Carubv10027526m.g, Carubv10027681m.g, Carubv10027772m.g, Carubv10027911m.g, Carubv10028185m.g, Carubv10028253m.g, Carubv10028396m.g, Carubv10028461m.g, Carubv10028546m.g, Carubv10028554m.g, Carubv10028558m.g, Carubv10028573m.g, Carubv10028649m.g

Regulon: Carubv10021541m.g targets
